One carbon pool by folate in Aeromonas bestiarum
Subsystem of Aeromonas_bestiarum_S27_bc27__testmultiplegenomes_RAST_fbamodel_SEED_model (TheMEMOLab/SalmonMicrobialGenomeAtlas_SMGA), a genome-scale metabolic model of Aeromonas bestiarum. It holds 9 reactions and 9 genes.
The model file names no subsystems; reactions are grouped by the subsystem or pathway that their identifiers have in BiGG, VMH, KEGG or MetaCyc, so a group may be only a fragment of its pathway.

reaction | equation | compartment | EC | gene rule | PMID
rxn00910_c0: 5-methyltetrahydrofolate:NADP+ oxidoreductase | NADP + 5-Methyltetrahydrofolate <=> NADPH + H+ + 5-10-Methylenetetrahydrofolate | cytosol_0 | 1.5.1.20 | Aeromonas_bestiarum_S27_bc27__testmultiplegenomes.RAST.CDS.3479 | -
rxn00907_c0: 5,10-methylenetetrahydrofolate:NADP+ oxidoreductase | NADP + 5-10-Methylenetetrahydrofolate <=> NADPH + 5-10-Methenyltetrahydrofolate | cytosol_0 | 1.5.1.5 | Aeromonas_bestiarum_S27_bc27__testmultiplegenomes.RAST.CDS.477 | -
rxn01211_c0: 5,10-Methenyltetrahydrofolate 5-hydrolase(decyclizing) | H2O + 5-10-Methenyltetrahydrofolate <=> H+ + 10-Formyltetrahydrofolate | cytosol_0 | 3.5.4.9 | Aeromonas_bestiarum_S27_bc27__testmultiplegenomes.RAST.CDS.477 | -
rxn03005_c0: rxn03005 | 2 H+ + Tetrahydrofolate + N-Formyl-GAR <=> H2O + 5-10-Methenyltetrahydrofolate + GAR | cytosol_0 | 2.1.2.2 | Aeromonas_bestiarum_S27_bc27__testmultiplegenomes.RAST.CDS.1421 | -
rxn01652_c0: S Aminomethyldihydrolipoylprotein 6S tetrahydrofolate aminomethyltransferase ammonia forming | H2O + 5-10-Methenyltetrahydrofolate <=> H+ + 5-Formyltetrahydrofolate | cytosol_0 | 2.1.2.10 | Aeromonas_bestiarum_S27_bc27__testmultiplegenomes.RAST.CDS.2114 | -
rxn01653_c0: 5-Formyltetrahydrofolate cyclo-ligase (ADP-forming) | ATP + 5-Formyltetrahydrofolate => ADP + Phosphate + 5-10-Methenyltetrahydrofolate | cytosol_0 | 6.3.3.2 | Aeromonas_bestiarum_S27_bc27__testmultiplegenomes.RAST.CDS.1310 | -
rxn00690_c0: Formate:tetrahydrofolate ligase (ADP-forming) | ATP + Formate + Tetrahydrofolate => ADP + Phosphate + 10-Formyltetrahydrofolate | cytosol_0 | 6.3.4.3 | Aeromonas_bestiarum_S27_bc27__testmultiplegenomes.RAST.CDS.4710 or Aeromonas_bestiarum_S27_bc27__testmultiplegenomes.RAST.CDS.4711 | -
rxn00686_c0: 5,6,7,8-Tetrahydrofolate:NADP+ oxidoreductase | NADP + Tetrahydrofolate <=> NADPH + H+ + Dihydrofolate | cytosol_0 | 1.5.1.3 | Aeromonas_bestiarum_S27_bc27__testmultiplegenomes.RAST.CDS.3369 or Aeromonas_bestiarum_S27_bc27__testmultiplegenomes.RAST.CDS.2157 | -
rxn01602_c0: Dihydrofolate:NADP+ oxidoreductase | NADP + Dihydrofolate <=> NADPH + H+ + Folate | cytosol_0 | 1.5.1.3 | Aeromonas_bestiarum_S27_bc27__testmultiplegenomes.RAST.CDS.3369 or Aeromonas_bestiarum_S27_bc27__testmultiplegenomes.RAST.CDS.2157 | -